PHAs Metabolism in Lihuaxuella thermophila DSM 46701
Subsystem of EMBL GEMs Lihuaxuella thermophila DSM 46701, a genome-scale metabolic model of Lihuaxuella thermophila DSM 46701. It holds 6 reactions and 1 gene.
The model file names no subsystems; reactions are grouped by the subsystem or pathway that their identifiers have in BiGG, VMH, KEGG or MetaCyc, so a group may be only a fragment of its pathway.

reaction | equation | compartment | EC | gene rule | PMID
3 Hydroxyacyl ACPCoA Transacylase | (R)-3-Hydroxydodecanoyl-[acyl-carrier protein] + CoA ⇌ Acyl carrier protein + (R)-3-Hydroxydodecanoyl-CoA | cytosol | - | - | -
3 Hydroxyacyl ACPCoA Transacylase | (R)-3-Hydroxytetradecanoyl-[acyl-carrier protein] + CoA ⇌ Acyl carrier protein + (R)-3-hydroxytetradecanoyl-coa | cytosol | - | - | -
3 Hydroxyacyl ACPCoA Transacylase | (R)-3-Hydroxyoctanoyl-[acyl-carrier protein] + CoA ⇌ Acyl carrier protein + (R)-Hydroxyoctanoyl-CoA | cytosol | - | - | -
3R  3 Hydroxyacyl CoANADP oxidoreductase | 3-Oxooctanoyl-CoA + H+ + NADPH ⇌ NADP+ + (R)-Hydroxyoctanoyl-CoA | cytosol | 1.1.1.36 | WP_089970099.1 | -
3R  3 Hydroxyacyl CoANADP oxidoreductase | 3-Oxotetradecanoyl-CoA + H+ + NADPH ⇌ NADP+ + (R)-3-hydroxytetradecanoyl-coa | cytosol | 1.1.1.36 | WP_089970099.1 | -
R  Hydroxyacyl CoANADP oxidoreductase | 3-Oxododecanoyl-CoA + H+ + NADPH ⇌ NADP+ + (R)-3-Hydroxydodecanoyl-CoA | cytosol | - | WP_089970099.1 | -